Streptomycin biosynthesis - Candidatus Nanopelagicus abundans
KEGG pathway nab00521
Organism: Candidatus Nanopelagicus abundans (Prokaryotes > Bacteria > Actinomycetota > Nanopelagicus)
Projected from a reference pathway through KEGG orthologs, so not all of it need apply to this organism.
Only part of this genome's gene assignments is listed here.
Class: Metabolism > Biosynthesis of other secondary metabolites

Streptomycin is an aminocyclitol-aminoglycoside antibiotic produced by Streptomyces griseus. Streptomycin consists of aminocyclitol (streptidine), 6-deoxyhexose (streptose), and N-methyl-L-glucosamine moieties, which are formed by independent biosynthetic pathways. All of the moieties are derived from D-glucose. The streptidine moiety is synthesized via myo-inositol, which is then oxidized at C-1 and transaminated to give scyllo-inosamine. After phosphorylation, the compound is transamidinated by arginine. The same procedure is repeated at the C-3 position. The streptose moiety is made from D-glucose via a dTDP-glucose pathway. The exact biosynthetic route for the N-methyl-L-glucosamine moiety is unknown, though the biosynthetic gene cluster have been proposed.

Reactions
dTDP-4-oxo-6-deoxy-D-glucose <=> dTDP-4-dehydro-beta-L-rhamnose (R06514, EC 5.1.3.13). Catalysed by dTDP-4-dehydrorhamnose 3,5-epimerase: B1sIIB91_05520.
myo-Inositol => 2,4,6/3,5-Pentahydroxycyclohexanone. myo-Inositol + NAD+ <=> 2,4,6/3,5-Pentahydroxycyclohexanone + NADH + H+ (R01183, EC 1.1.1.18). Catalysed by myo-inositol 2-dehydrogenase / D-chiro-inositol 1-dehydrogenase: B1sIIB91_01405.
